adenine and adenosine salvage VI

Organism: Oryza meridionalis
Source: OmeridionalisCyc enzyme list, placed on PMN pathways by enzyme name (computationally predicted pathway/genome database)

Steps:
1. adenosine + ATP => H+ + AMP + ADP (EC 2.7.1.20; ADENOSINE-KINASE-RXN)
   enzyme: adenosine kinase, encoded by OMERI02G24200, OMERI04G15690

Genes (2): OMERI02G24200, OMERI04G15690

Identifier: PWY-6619
Pathway class: Adenine and Adenosine Salvage
Evidence in the reference record: computational

Summary (from the reference record of this pathway):
Adenosine nucleotides can be synthesized de novo. In that route AMP (AMP) is synthesized via inosine-5'-phosphate (IMP) and adenylo-succinate, which is converted to AMP by the action of adenylosuccinate lyase (see adenosine nucleotides de novo biosynthesis). Note that the free base adenine or the ribonucleoside adenosine are not produced via the de novo pathway. Many organisms can also recycle adenosine nucleotides by a combination of degradation and salvage pathways. The degradation pathways are responsible for the conversion of the nucleotides to the nucleoside (adenosine) and free base form (adenine), and further degradation to compounds that can be catabolized to basic building blocks (for example, see adenosine nucleotides degradation II). However, both adenosine and adenine can be salvaged by certain enzymes, and be converted back to nucleotide form. The enzyme adenosine kinase (EC 2.7.1.20) can phosphorylate adenosine directly to the mono-nucleotide AMP. The enzyme has been described in bacteria, yeast, plants and animals [PMID 5092557, 8577746, 11115893, 16511094, 17869216, 19329636]. Other routes from adenosine to AMP involve two steps, and are described in adenine and adenosine salvage I and adenine and adenosine salvage II. Either of these routes enables the organism to salvage the degradation products of adenosine nucleotides, and recycle them back to nucleotide form.
